L-homocysteine biosynthesis in Gelatoporia subvermispora B

Class: Amino-acid biosynthesis. Proteins placed by automatic annotation (unreviewed entries).

Sub-pathway: L-homocysteine from S-adenosyl-L-homocysteine
Step 1 of 1: adenosylhomocysteinase (EC 3.13.2.1). Genes: CERSUDRAFT_67211 (M2QCQ6)
  S-adenosyl-L-homocysteine + H2O = L-homocysteine + adenosine [RHEA:21708]
